# Protein biosynthesis > ribosome biogenesis > large ribosomal subunit (LSU) > LSU proteome > component uL5

Organism: Physcomitrium patens
Source: MapMan bin assignment (MapMan store resource 542)

Genes assigned to this bin (6):
- pp3c1_7710v3.1
- pp3c5_3870v3.1
- pp3c11_8070v3.1
- pp3c27_2260v3.1
- pp3c2_33280v3.1
- pp3c7_20160v3.1

Identifier: 17.1.2.1.5
Parent bin: Protein biosynthesis > ribosome biogenesis > large ribosomal subunit (LSU) > LSU proteome
